Organism: Araneus ventricosus. Proteins placed by automatic annotation (unreviewed entries).

Other members. Genes: Tmem189_0 (AVEN_9438_1, A0A4Y2FR26), Tmem189_1 (AVEN_230207_1, A0A4Y2VJN4)

Pathway: fatty acid metabolism (lipid metabolism) in Araneus ventricosus.
